Organism: Brassica oleracea
Source: MapMan bin assignment (PLAZA 5.0)

Genes assigned to this bin (1):
- BolC6t40272H

MapMan bin: Protein biosynthesis > organelle machinery > plastidial ribosome > large ribosomal subunit proteome > component psRPL13
Identifier: 17.7.2.1.11
Parent bin: Protein biosynthesis > organelle machinery > plastidial ribosome > large ribosomal subunit proteome
